Chorismate biosynthesis in Vulcaniibacterium tengchongense

Class: Metabolic intermediate biosynthesis. Proteins placed by automatic annotation (unreviewed entries).

Sub-pathway: chorismate from D-erythrose 4-phosphate and phosphoenolpyruvate
Step 2 of 7: 3-dehydroquinate synthase (EC 4.2.3.4). Genes: aroB (EDC50_0155, A0A3N4VEB8)
  7-phospho-2-dehydro-3-deoxy-D-arabino-heptonate = 3-dehydroquinate + phosphate [RHEA:21968]
Step 3 of 7: 3-dehydroquinate dehydratase (EC 4.2.1.10). Genes: aroQ (EDC50_2683, A0A3N4V040)
  3-dehydroquinate = 3-dehydroshikimate + H2O [RHEA:21096]
Step 4 of 7: shikimate dehydrogenase (NADP(+)) (EC 1.1.1.25). Genes: aroE (EDC50_1740, A0A3N4VKX2)
  shikimate + NADP(+) = 3-dehydroshikimate + NADPH + H(+) [RHEA:17737]
Step 5 of 7: shikimate kinase (EC 2.7.1.71). Genes: aroK (EDC50_0156, A0A3N4VMF9)
  shikimate + ATP = 3-phosphoshikimate + ADP + H(+) [RHEA:13121]
Step 6 of 7: 3-phosphoshikimate 1-carboxyvinyltransferase (EC 2.5.1.19). Genes: aroA (EDC50_0945, A0A3N4VXA0)
  3-phosphoshikimate + phosphoenolpyruvate = 5-O-(1-carboxyvinyl)-3-phosphoshikimate + phosphate [RHEA:21256]
Step 7 of 7: chorismate synthase (EC 4.2.3.5). Genes: aroC (EDC50_0580, A0A3N4VEI0)
  5-O-(1-carboxyvinyl)-3-phosphoshikimate = chorismate + phosphate [RHEA:21020]
